# Phvul.007G201400 targets

Organism: Phaseolus vulgaris
Source: PlantRegMap
Method: promoter scan with the factor's binding motif, no further support

Genes with the motif in their promoter (232):
Phvul.001G017100, Phvul.001G025600, Phvul.001G040000, Phvul.001G043500, Phvul.001G056800, Phvul.001G076900, Phvul.001G079400, Phvul.001G088100, Phvul.001G088900, Phvul.001G104100, Phvul.001G108000, Phvul.001G113400, Phvul.001G121600, Phvul.001G126100, Phvul.001G160900, Phvul.001G164100, Phvul.001G166900, Phvul.001G169300, Phvul.001G180900, Phvul.001G188500, Phvul.001G192900, Phvul.001G208800, Phvul.001G210100, Phvul.001G210200, Phvul.001G225300,
Phvul.001G264400, Phvul.002G009400, Phvul.002G011100, Phvul.002G011400, Phvul.002G014600, Phvul.002G015700, Phvul.002G023700, Phvul.002G046800, Phvul.002G050800, Phvul.002G052400, Phvul.002G053100, Phvul.002G054800, Phvul.002G084500, Phvul.002G093200, Phvul.002G100800, Phvul.002G116900, Phvul.002G119200, Phvul.002G124200, Phvul.002G144700, Phvul.002G147600, Phvul.002G150400, Phvul.002G182000, Phvul.002G195200, Phvul.002G195400, Phvul.002G212200,
Phvul.002G253900, Phvul.002G260200, Phvul.002G290100, Phvul.002G295800, Phvul.002G303500, Phvul.002G318300, Phvul.002G320800, Phvul.003G010700, Phvul.003G011000, Phvul.003G020000, Phvul.003G020100, Phvul.003G020600, Phvul.003G064200, Phvul.003G078100, Phvul.003G079000, Phvul.003G085600, Phvul.003G087800, Phvul.003G090300, Phvul.003G099100, Phvul.003G107000, Phvul.003G125200, Phvul.003G147600, Phvul.003G147700, Phvul.003G148600, Phvul.003G164100,
Phvul.003G165400, Phvul.003G174800, Phvul.003G196800, Phvul.003G213000, Phvul.003G213700, Phvul.003G237300, Phvul.003G251600, Phvul.003G270200, Phvul.003G283700, Phvul.004G028000, Phvul.004G031100, Phvul.004G032500, Phvul.004G044000, Phvul.004G063300, Phvul.004G071400, Phvul.004G092000, Phvul.004G113800, Phvul.004G122300, Phvul.004G123200, Phvul.004G124100, Phvul.004G168400, Phvul.004G174900, Phvul.004G177000, Phvul.005G003700, Phvul.005G009300,
Phvul.005G078500, Phvul.005G082400, Phvul.005G097900, Phvul.005G098200, Phvul.005G098800, Phvul.005G098900, Phvul.005G115900, Phvul.006G007600, Phvul.006G017700, Phvul.006G017900, Phvul.006G018100, Phvul.006G024900, Phvul.006G028000, Phvul.006G078800, Phvul.006G110800, Phvul.006G114800, Phvul.006G121600, Phvul.006G126900, Phvul.006G138400, Phvul.006G145500, Phvul.006G148000, Phvul.006G152300, Phvul.006G162000, Phvul.006G170000, Phvul.006G191900,
Phvul.006G198900, Phvul.006G203000, Phvul.006G204100, Phvul.006G207000, Phvul.007G020700, Phvul.007G034400, Phvul.007G039200, Phvul.007G049100, Phvul.007G060600, Phvul.007G065600, Phvul.007G076700, Phvul.007G088100, Phvul.007G089900, Phvul.007G090000, Phvul.007G092700, Phvul.007G100000, Phvul.007G126800, Phvul.007G161000, Phvul.007G172500, Phvul.007G205800, Phvul.007G212100, Phvul.007G213200, Phvul.007G217200, Phvul.007G247600, Phvul.007G256000,
Phvul.007G264800, Phvul.007G264900, Phvul.008G005200, Phvul.008G013600, Phvul.008G021000, Phvul.008G035700, Phvul.008G036400, Phvul.008G046800, Phvul.008G087800, Phvul.008G104200, Phvul.008G111000, Phvul.008G119600, Phvul.008G145900, Phvul.008G147900, Phvul.008G148400, Phvul.008G155200, Phvul.008G164700, Phvul.008G170000, Phvul.008G171900, Phvul.008G197200, Phvul.008G215800, Phvul.008G236000, Phvul.008G237900, Phvul.008G247000, Phvul.008G252300,
Phvul.008G264100, Phvul.008G281900, Phvul.008G282400, Phvul.008G291700, Phvul.009G002400, Phvul.009G006800, Phvul.009G012700, Phvul.009G017800, Phvul.009G020200, Phvul.009G036200, Phvul.009G038100, Phvul.009G040800, Phvul.009G056300, Phvul.009G066100, Phvul.009G110900, Phvul.009G115900, Phvul.009G129900, Phvul.009G138900, Phvul.009G145400, Phvul.009G154600, Phvul.009G163500, Phvul.009G169300, Phvul.009G180300, Phvul.009G186700, Phvul.009G196700,
Phvul.009G215200, Phvul.009G243500, Phvul.010G019400, Phvul.010G054800, Phvul.010G061400, Phvul.010G090200, Phvul.010G130800, Phvul.010G138300, Phvul.010G148100, Phvul.010G156700, Phvul.010G157900, Phvul.011G006000, Phvul.011G006100, Phvul.011G006300, Phvul.011G008600, Phvul.011G017200, Phvul.011G029900, Phvul.011G046100, Phvul.011G065600, Phvul.011G092100, Phvul.011G103700, Phvul.011G110200, Phvul.011G115600, Phvul.011G116400, Phvul.011G122800,
Phvul.011G124500, Phvul.011G171600, Phvul.011G177400, Phvul.011G192200, Phvul.011G201100, Phvul.011G203300, Phvul.011G213000
